Organism: Arabidopsis thaliana
Source: MapMan bin assignment (MapMan store resource 532)

Genes assigned to this bin (2):
- AT2G17190 (ubiquitin family protein)
- DSK2 (ubiquitin family protein)

MapMan bin: Protein homeostasis > ubiquitin-proteasome system > membrane-associated protein degradation > ER-associated protein degradation (ERAD) > delivery to proteasome > ubiquitin-proteasome shuttle factor (DSK2)
Identifier: 19.2.4.2.4.3
Parent bin: Protein homeostasis > ubiquitin-proteasome system > membrane-associated protein degradation > ER-associated protein degradation (ERAD) > delivery to proteasome
